L-serine biosynthesis in Rhodobacter viridis

Class: Amino-acid biosynthesis. Proteins placed by automatic annotation (unreviewed entries).

Sub-pathway: L-serine from 3-phospho-D-glycerate
Step 1 of 3: phosphoglycerate dehydrogenase (EC 1.1.1.95); 2-oxoglutarate reductase (EC 1.1.1.399). Genes: C8J30_102369 (A0A318U9M1)
  (2R)-3-phosphoglycerate + NAD(+) = 3-phosphooxypyruvate + NADH + H(+) [RHEA:12641]
  (R)-2-hydroxyglutarate + NAD(+) = 2-oxoglutarate + NADH + H(+) [RHEA:49612]
Step 2 of 3: phosphoserine transaminase (EC 2.6.1.52). Genes: C8J30_102370 (A0A318U1U9)
  O-phospho-L-serine + 2-oxoglutarate = 3-phosphooxypyruvate + L-glutamate [RHEA:14329]
Step 3 of 3: phosphoserine phosphatase (EC 3.1.3.3). Genes: C8J30_102372 (A0A318U590)
  O-phospho-L-serine + H2O = L-serine + phosphate [RHEA:21208]
  O-phospho-D-serine + H2O = D-serine + phosphate [RHEA:24873]
